# Porphyrin metabolism - Nanchangia anserum
KEGG pathway wik00860
Organism: Nanchangia anserum (Prokaryotes > Bacteria > Actinomycetota > Nanchangia)
Derived from the reference map by orthology, which does not show that the pathway is active here.
Class: Metabolism > Metabolism of cofactors and vitamins

Porphyrins are a group of chemical compounds with the backbone ring structure consisting of four linked pyrrole units. Metal complexes of porphyrins, as well as those of corrinoids with the one-carbon shorter ring structure, play important biological roles. They include iron-containing heme, magnesium-containing chlorophyll, nickel-containing coenzyme F430 and cobalt-containing cobamide (such as vitamin B12 coenzyme) as shown in this map.

Heme biosynthesis, plants and bacteria, glutamate => heme (module M00121, partly present):
Step 1: L-Glutamate => L-Glutamyl-tRNA(Glu). tRNA(Glu) + L-Glutamate + ATP <=> L-Glutamyl-tRNA(Glu) + Diphosphate + AMP (R05578, EC 6.1.1.17). Catalysed by glutamyl-tRNA synthetase: gluQRS (H8R18_01115), H8R18_04985.
Step 2: L-Glutamyl-tRNA(Glu) => (S)-4-Amino-5-oxopentanoate. L-Glutamyl-tRNA(Glu) + NADPH + H+ <=> (S)-4-Amino-5-oxopentanoate + tRNA(Glu) + NADP+ (R04109, EC 1.2.1.70). Catalysed by glutamyl-tRNA reductase: H8R18_08735.
Step 3: (S)-4-Amino-5-oxopentanoate => 5-Aminolevulinate. 5-Aminolevulinate <=> (S)-4-Amino-5-oxopentanoate (R02272, EC 5.4.3.8). Catalysed by glutamate-1-semialdehyde 2,1-aminomutase: H8R18_08800.
Step 4: 5-Aminolevulinate => Porphobilinogen. 2 5-Aminolevulinate <=> Porphobilinogen + 2 H2O (R00036, EC 4.2.1.24). Catalysed by porphobilinogen synthase: hemB (H8R18_08760).
Step 5: Porphobilinogen => Hydroxymethylbilane. 4 Porphobilinogen + H2O <=> Hydroxymethylbilane + 4 Ammonia (R00084, EC 2.5.1.61). Catalysed by hydroxymethylbilane synthase: hemC (H8R18_08750).
Step 6: Hydroxymethylbilane => Uroporphyrinogen III. Hydroxymethylbilane <=> Uroporphyrinogen III + H2O (R03165, EC 4.2.1.75). Catalysed by uroporphyrinogen-III synthase: H8R18_08755.
Step 7: Uroporphyrinogen III => Coproporphyrinogen III. Uroporphyrinogen III <=> Coproporphyrinogen III + 4 CO2 (R03197, EC 4.1.1.37). Catalysed by uroporphyrinogen decarboxylase: hemE (H8R18_08740).
Step 8: Coproporphyrinogen III => Protoporphyrinogen IX. Reaction R03220 or R06895. No gene is listed for this step.
Step 9: Protoporphyrinogen IX => Protoporphyrin. Protoporphyrinogen IX + 3 Oxygen <=> Protoporphyrin + 3 Hydrogen peroxide (R03222, EC 1.3.3.4). Catalysed by protoporphyrinogen/coproporphyrinogen III oxidase: H8R18_08745.
Step 10: Protoporphyrin => Heme. Reaction R00310. No gene is listed for this step.

Further reactions:
* Coproporphyrinogen III => Coproporphyrin III. Coproporphyrinogen III + 3 Oxygen <=> Coproporphyrin III + 3 Hydrogen peroxide (R04178, EC 1.3.3.15). Catalysed by protoporphyrinogen/coproporphyrinogen III oxidase: H8R18_08745.
* Uroporphyrinogen I => Coproporphyrinogen I. Uroporphyrinogen I <=> Coproporphyrinogen I + 4 CO2 (R04972, EC 4.1.1.37). Catalysed by uroporphyrinogen decarboxylase: hemE.
